Methylglyoxal degradation in Meleagris gallopavo

Class: Secondary metabolite metabolism. Proteins placed by automatic annotation (unreviewed entries).

Sub-pathway: (R)-lactate from methylglyoxal
Step 1 of 2: lactoylglutathione lyase (EC 4.4.1.5). Genes: GLO1 (G1NDZ9)
  (R)-S-lactoylglutathione = methylglyoxal + glutathione [RHEA:19069]
